Alanine, aspartate and glutamate metabolism - Luteibacter aegosomatissinici
KEGG pathway laeo00250
Organism: Luteibacter aegosomatissinici (Prokaryotes > Bacteria > other Gammaproteobacteria > Luteibacter)
Genes are placed on KEGG's reference pathway by orthology. The organism may not use every step.
Only part of this genome's gene assignments is listed here.
Class: Metabolism > Amino acid metabolism

## Reactions
4-Aminobutanoate <=> Succinate semialdehyde. 4-Aminobutanoate + 2-Oxoglutarate <=> Succinate semialdehyde + L-Glutamate (R01648, EC 2.6.1.19). Catalysed by 4-aminobutyrate aminotransferase / (S)-3-amino-2-methylpropionate transaminase / 5-aminovalerate transaminase: L2Y97_17410.
L-Glutamate <=> Ammonia + 2-Oxoglutarate. L-Glutamate + NADP+ + H2O <=> 2-Oxoglutarate + Ammonia + NADPH + H+ (R00248, EC 1.4.1.13). Catalysed by glutamate synthase (NADPH) large chain: gltB (L2Y97_19915).
L-Glutamine + 2-Oxoglutarate => L-Glutamate. 2 L-Glutamate + NADP+ <=> L-Glutamine + 2-Oxoglutarate + NADPH + H+ (R00114, EC 1.4.1.13). Catalysed by glutamate synthase (NADPH) large chain: gltB.
L-Glutamate => L-Glutamine. ATP + L-Glutamate + Ammonia <=> ADP + Orthophosphate + L-Glutamine (R00253, EC 6.3.1.2). Catalysed by glutamine synthetase: glnA (L2Y97_00760).
L-Glutamine => Ammonia + L-Glutamate. L-Glutamine + H2O <=> L-Glutamate + Ammonia (R00256, EC 6.3.5.5). Catalysed by carbamoyl-phosphate synthase large subunit: carB (L2Y97_13995); carbamoyl-phosphate synthase small subunit: carA (L2Y97_14000).
L-Glutamine => Carbamoyl phosphate. 2 ATP + L-Glutamine + HCO3- + H2O <=> 2 ADP + Orthophosphate + L-Glutamate + Carbamoyl phosphate (R00575, EC 6.3.5.5). Catalysed by carbamoyl-phosphate synthase large subunit: carB; carbamoyl-phosphate synthase small subunit: carA.
L-Glutamine => D-Glucosamine 6-phosphate. L-Glutamine + D-Fructose 6-phosphate <=> L-Glutamate + D-Glucosamine 6-phosphate (R00768, EC 2.6.1.16). Catalysed by glutamine---fructose-6-phosphate transaminase (isomerizing): glmS (L2Y97_04265), L2Y97_21740.
L-Glutamine => 5-Phosphoribosylamine. 5-Phosphoribosylamine + Diphosphate + L-Glutamate <=> L-Glutamine + 5-Phospho-alpha-D-ribose 1-diphosphate + H2O (R01072, EC 2.4.2.14). Catalysed by amidophosphoribosyltransferase: purF (L2Y97_15130).
(S)-1-Pyrroline-5-carboxylate <=> L-Glutamate. (S)-1-Pyrroline-5-carboxylate + NAD+ + 2 H2O <=> L-Glutamate + NADH + H+ (R00707, EC 1.2.1.88). Catalysed by RHH-type transcriptional regulator, proline utilization regulon repressor / proline dehydrogenase / delta 1-pyrroline-5-carboxylate dehydrogenase: putA (L2Y97_20015).
(S)-1-Pyrroline-5-carboxylate <=> L-Glutamate. (S)-1-Pyrroline-5-carboxylate + NADP+ + 2 H2O <=> L-Glutamate + NADPH + H+ (R00708, EC 1.2.1.88). Catalysed by RHH-type transcriptional regulator, proline utilization regulon repressor / proline dehydrogenase / delta 1-pyrroline-5-carboxylate dehydrogenase: putA.
L-Alanine <=> Pyruvate. L-Alanine + 2-Oxoglutarate <=> Pyruvate + L-Glutamate (R00258, EC 2.6.1.2). Catalysed by alanine-synthesizing transaminase: L2Y97_20295.
L-Asparagine => L-Aspartate. L-Asparagine + H2O <=> L-Aspartate + Ammonia (R00485, EC 3.5.1.1). Catalysed by L-asparaginase: L2Y97_05860.
N6-(1,2-Dicarboxyethyl)-AMP => Fumarate. N6-(1,2-Dicarboxyethyl)-AMP <=> Fumarate + AMP (R01083, EC 4.3.2.2). Catalysed by adenylosuccinate lyase: purB (L2Y97_14285).
